Organism: Marinomonas balearica. Proteins placed by automatic annotation (unreviewed entries).

Sub-pathway: N-formimidoyl-L-glutamate from L-histidine
Step 1 of 3: histidine ammonia-lyase (EC 4.3.1.3). Genes: hutH (DFP79_3340, A0A4V3CG15)
  L-histidine = trans-urocanate + NH4(+) [RHEA:21232]
Step 2 of 3: urocanate hydratase (EC 4.2.1.49). Genes: hutU (DFP79_3341, A0A4R6M3X7)
  4-imidazolone-5-propanoate = trans-urocanate + H2O [RHEA:13101]
Step 3 of 3: imidazolonepropionase (EC 3.5.2.7). Genes: hutI (DFP79_3339, A0A4R6M3U8)
  4-imidazolone-5-propanoate + H2O = N-formimidoyl-L-glutamate [RHEA:23660]

Pathway: L-histidine degradation into L-glutamate (amino-acid degradation) in Marinomonas balearica.
